Citrate cycle (TCA cycle) - Sinomonas puerhi
KEGG pathway spue00020
Organism: Sinomonas puerhi (Prokaryotes > Bacteria > Actinomycetota > Sinomonas)
Genes are placed on KEGG's reference pathway by orthology. The organism may not use every step.
Class: Metabolism > Carbohydrate metabolism

Citrate cycle (TCA cycle, Krebs cycle) (module M00009, complete in this genome):
1. Acetyl-CoA + Oxaloacetate <=> Citrate. Citrate + CoA <=> Acetyl-CoA + H2O + Oxaloacetate (R00351, EC 2.3.3.1, 2.3.3.5). Catalysed by citrate synthase: AB5L97_12770; 2-methylcitrate synthase: AB5L97_07915.
2. Citrate <=> Isocitrate. Citrate <=> cis-Aconitate + H2O (R01325, EC 4.2.1.3). Catalysed by aconitate hydratase A / 2-methylisocitrate dehydratase: AB5L97_08625. Then: Isocitrate <=> cis-Aconitate + H2O (R01900, EC 4.2.1.3). Catalysed by aconitate hydratase A / 2-methylisocitrate dehydratase: AB5L97_08625. Alternatively: Citrate <=> Isocitrate (R01324, EC 4.2.1.3). Catalysed by aconitate hydratase A / 2-methylisocitrate dehydratase: AB5L97_08625.
3. Isocitrate => 2-Oxoglutarate. Isocitrate + NADP+ <=> Oxalosuccinate + NADPH + H+ (R01899, EC 1.1.1.42). Catalysed by isocitrate dehydrogenase: AB5L97_05910. Then: Oxalosuccinate <=> 2-Oxoglutarate + CO2 (R00268, EC 1.1.1.42). Catalysed by isocitrate dehydrogenase: AB5L97_05910. Alternatively: Isocitrate + NADP+ <=> 2-Oxoglutarate + CO2 + NADPH + H+ (R00267, EC 1.1.1.42). Catalysed by isocitrate dehydrogenase: AB5L97_05910.
4. 2-Oxoglutarate + Enzyme N6-(lipoyl)lysine => [Dihydrolipoyllysine-residue succinyltransferase] S-succinyldihydrolipoyllysine. 2-Oxoglutarate + Thiamin diphosphate <=> 3-Carboxy-1-hydroxypropyl-ThPP + CO2 (R00621, EC 1.2.4.2). Catalysed by multifunctional 2-oxoglutarate metabolism enzyme: AB5L97_11930. Then: 3-Carboxy-1-hydroxypropyl-ThPP + Enzyme N6-(lipoyl)lysine <=> [Dihydrolipoyllysine-residue succinyltransferase] S-succinyldihydrolipoyllysine + Thiamin diphosphate (R03316, EC 1.2.4.2). Catalysed by multifunctional 2-oxoglutarate metabolism enzyme: AB5L97_11930. Alternatively: 2-Oxoglutarate + Enzyme N6-(lipoyl)lysine <=> [Dihydrolipoyllysine-residue succinyltransferase] S-succinyldihydrolipoyllysine + CO2 (R01700, EC 1.2.4.2). Catalysed by multifunctional 2-oxoglutarate metabolism enzyme: AB5L97_11930.
5. [Dihydrolipoyllysine-residue succinyltransferase] S-succinyldihydrolipoyllysine <=> Succinyl-CoA + Enzyme N6-(dihydrolipoyl)lysine. Succinyl-CoA + Enzyme N6-(dihydrolipoyl)lysine <=> CoA + [Dihydrolipoyllysine-residue succinyltransferase] S-succinyldihydrolipoyllysine (R02570, EC 2.3.1.61). Catalysed by multifunctional 2-oxoglutarate metabolism enzyme: AB5L97_11930.
6. Enzyme N6-(dihydrolipoyl)lysine <=> Enzyme N6-(lipoyl)lysine. Enzyme N6-(dihydrolipoyl)lysine + NAD+ <=> Enzyme N6-(lipoyl)lysine + NADH + H+ (R07618, EC 1.8.1.4). Catalysed by dihydrolipoyl dehydrogenase: lpdA (AB5L97_08425).
7. Succinyl-CoA <=> Succinate. ATP + Succinate + CoA <=> ADP + Orthophosphate + Succinyl-CoA (R00405, EC 6.2.1.5). Catalysed by succinyl-CoA synthetase alpha subunit: sucD (AB5L97_04600); succinyl-CoA synthetase beta subunit: sucC (AB5L97_04595). Alternatively: Succinyl-CoA + Acetate <=> Acetyl-CoA + Succinate (R10343, EC 2.8.3.18). Catalysed by succinyl-CoA:acetate CoA-transferase: AB5L97_08095.
8. Succinate <=> Fumarate. Quinone + Succinate <=> Hydroquinone + Fumarate (R02164, EC 1.3.5.1). Catalysed by succinate dehydrogenase flavoprotein subunit: sdhA (AB5L97_06075); succinate dehydrogenase iron-sulfur subunit: AB5L97_06070; succinate dehydrogenase cytochrome b subunit: sdhC (AB5L97_06085); succinate dehydrogenase membrane anchor subunit: AB5L97_06080.
9. Fumarate <=> (S)-Malate. (S)-Malate <=> Fumarate + H2O (R01082, EC 4.2.1.2). Catalysed by fumarate hydratase, class II: AB5L97_06305.
10. (S)-Malate => Oxaloacetate. (S)-Malate + NAD+ <=> Oxaloacetate + NADH + H+ (R00342, EC 1.1.1.37). Catalysed by malate dehydrogenase: AB5L97_13100. Alternatively: (S)-Malate + Quinone <=> Oxaloacetate + Hydroquinone (R00361, EC 1.1.5.4). Catalysed by malate dehydrogenase (quinone): AB5L97_11340.

Pyruvate oxidation, pyruvate => acetyl-CoA (module M00307, complete in this genome):
1. Pyruvate + Thiamin diphosphate => 2-(alpha-Hydroxyethyl)thiamine diphosphate. Pyruvate + Thiamin diphosphate <=> 2-(alpha-Hydroxyethyl)thiamine diphosphate + CO2 (R00014, EC 1.2.4.1). Catalysed by pyruvate dehydrogenase E1 component subunit alpha: pdhA (AB5L97_10200); pyruvate dehydrogenase E1 component subunit beta: AB5L97_10195; pyruvate dehydrogenase E1 component: aceE (AB5L97_10835), aceE (AB5L97_15660).
2. 2-(alpha-Hydroxyethyl)thiamine diphosphate + Enzyme N6-(lipoyl)lysine <=> [Dihydrolipoyllysine-residue acetyltransferase] S-acetyldihydrolipoyllysine + Thiamin diphosphate (R03270, EC 1.2.4.1). Catalysed by pyruvate dehydrogenase E1 component subunit alpha: pdhA; pyruvate dehydrogenase E1 component subunit beta: AB5L97_10195; pyruvate dehydrogenase E1 component: aceE.
3. [Dihydrolipoyllysine-residue acetyltransferase] S-acetyldihydrolipoyllysine <=> Acetyl-CoA + Enzyme N6-(dihydrolipoyl)lysine. Acetyl-CoA + Enzyme N6-(dihydrolipoyl)lysine <=> CoA + [Dihydrolipoyllysine-residue acetyltransferase] S-acetyldihydrolipoyllysine (R02569, EC 2.3.1.12). Catalysed by pyruvate dehydrogenase E2 component (dihydrolipoyllysine-residue acetyltransferase): sucB (AB5L97_08420).
Alternative to steps 1-3: Pyruvate => Acetyl-CoA. Pyruvate + CoA + NAD+ <=> Acetyl-CoA + CO2 + NADH + H+ (R00209, EC 1.2.1.104). Catalysed by pyruvate dehydrogenase E1 component subunit alpha: pdhA; pyruvate dehydrogenase E1 component subunit beta: AB5L97_10195; pyruvate dehydrogenase E1 component: aceE; dihydrolipoyl dehydrogenase: lpdA; pyruvate dehydrogenase E2 component (dihydrolipoyllysine-residue acetyltransferase): sucB.
4. Enzyme N6-(dihydrolipoyl)lysine <=> Enzyme N6-(lipoyl)lysine. Reaction R07618 (lpdA), as in step 6 of module M00009.

Further reactions:
Oxaloacetate => Phosphoenolpyruvate. GTP + Oxaloacetate <=> GDP + Phosphoenolpyruvate + CO2 (R00431, EC 4.1.1.32). Catalysed by phosphoenolpyruvate carboxykinase (GTP): AB5L97_03415.
Oxaloacetate => Phosphoenolpyruvate. ITP + Oxaloacetate <=> IDP + Phosphoenolpyruvate + CO2 (R00726, EC 4.1.1.32). Catalysed by phosphoenolpyruvate carboxykinase (GTP): AB5L97_03415.
Pyruvate => Oxaloacetate. ATP + Pyruvate + HCO3- <=> ADP + Orthophosphate + Oxaloacetate (R00344, EC 6.4.1.1). Catalysed by pyruvate carboxylase: AB5L97_08135.

Modules complete in this genome:
Citrate cycle, first carbon oxidation, oxaloacetate => 2-oxoglutarate (M00010)
Citrate cycle, second carbon oxidation, 2-oxoglutarate => oxaloacetate (M00011)
Gluconeogenesis, oxaloacetate => fructose-6P (M00003)
Citrate cycle (TCA cycle, Krebs cycle) (M00009)
Pyruvate oxidation, pyruvate => acetyl-CoA (M00307)
Methylcitrate cycle (M00982)
